AGORA2 Citrobacter amalonaticus YG8: Pyrimidine catabolism
Organism: Citrobacter amalonaticus YG8
10 reactions and 7 genes.

reaction | equation | compartment | EC | gene rule | PMID
DUTPDP: DUTP Diphosphatase | dUTP + H2O => dUMP + H+ + Diphosphate | cytosol | 3.6.1.-, 3.6.1.23, 3.6.1.9 | Citrobacter_amalonaticus_YG8__.RAST.CDS.1794 | -
NTD1: 5-Nucleotidase (dUMP) | dUMP + H2O => Deoxyuridine + phosphate | cytosol | 3.1.3.5, 3.1.3.89 | (Citrobacter_amalonaticus_YG8__.RAST.CDS.3102 or Citrobacter_amalonaticus_YG8__.RAST.CDS.3690) or Citrobacter_amalonaticus_YG8__.RAST.CDS.2823 | -
NTD2: 5-Nucleotidase (UMP) | H2O + UMP => phosphate + Uridine | cytosol | 3.1.3.5 | Citrobacter_amalonaticus_YG8__.RAST.CDS.3690 or Citrobacter_amalonaticus_YG8__.RAST.CDS.3102 | -
PYNP2r: Pyrimidine-Nucleoside Phosphorylase (Uracil) | phosphate + Uridine <=> alpha-D-Ribose 1-phosphate + uracil | cytosol | 2.4.2.2, 2.4.2.3 | Citrobacter_amalonaticus_YG8__.RAST.CDS.4194 | -
NTD3: 5-Nucleotidase (dCMP) | dCMP + H2O => Deoxycytidine + phosphate | cytosol | 3.1.3.5, 3.1.3.89 | Citrobacter_amalonaticus_YG8__.RAST.CDS.3102 or Citrobacter_amalonaticus_YG8__.RAST.CDS.3690 | -
DCYTD: Deoxycytidine Deaminase | Deoxycytidine + H2O + H+ => Deoxyuridine + Ammonium | cytosol | 3.5.4.5 | Citrobacter_amalonaticus_YG8__.RAST.CDS.4481 | -
NTD4: 5-Nucleotidase (CMP) | CMP + H2O => Cytidine + phosphate | cytosol | 3.1.3.5, 3.1.3.91 | Citrobacter_amalonaticus_YG8__.RAST.CDS.3102 or Citrobacter_amalonaticus_YG8__.RAST.CDS.3690 | -
CYTD: Cytidine Deaminase | Cytidine + H2O + H+ => Ammonium + Uridine | cytosol | 3.5.4.5 | Citrobacter_amalonaticus_YG8__.RAST.CDS.4481 | -
NTD5: 5-Nucleotidase (dTMP) | dTMP + H2O => phosphate + Thymidine | cytosol | 3.1.3.35, 3.1.3.5, 3.1.3.89 | Citrobacter_amalonaticus_YG8__.RAST.CDS.3690 or Citrobacter_amalonaticus_YG8__.RAST.CDS.3102 | -
TMDPP: Thymidine Phosphorylase | phosphate + Thymidine <=> 2-Deoxy-D-ribose 1-phosphate + Thymine | cytosol | 2.4.2.2, 2.4.2.4 | Citrobacter_amalonaticus_YG8__.RAST.CDS.2589 | -

Genes: Citrobacter_amalonaticus_YG8__.RAST.CDS.4481, Citrobacter_amalonaticus_YG8__.RAST.CDS.1794, Citrobacter_amalonaticus_YG8__.RAST.CDS.3102, Citrobacter_amalonaticus_YG8__.RAST.CDS.3690, Citrobacter_amalonaticus_YG8__.RAST.CDS.2823, Citrobacter_amalonaticus_YG8__.RAST.CDS.4194, Citrobacter_amalonaticus_YG8__.RAST.CDS.2589